Organism: Tarenaya hassleriana
Source: PlantRegMap
Method: promoter motif matches that lie in conserved elements or pass the FunTFBS conservation filter

Targets with a functional binding site (FunTFBS) (63):
LOC104798846, LOC104799945, LOC104800476, LOC104800507, LOC104800739, LOC104800795, LOC104801690, LOC104801695, LOC104802856, LOC104804000, LOC104805478, LOC104805529, LOC104805624, LOC104805763, LOC104806836, LOC104807334, LOC104807427, LOC104807650, LOC104807662, LOC104807719, LOC104807953, LOC104807970, LOC104808289, LOC104808584, LOC104809412,
LOC104809475, LOC104810058, LOC104810694, LOC104811088, LOC104811930, LOC104811953, LOC104812423, LOC104812578, LOC104813766, LOC104813860, LOC104814579, LOC104815091, LOC104816182, LOC104816443, LOC104816689, LOC104816981, LOC104817209, LOC104818282, LOC104818979, LOC104819012, LOC104819925, LOC104820104, LOC104820583, LOC104821679, LOC104822913,
LOC104823198, LOC104824545, LOC104825173, LOC104825188, LOC104825206, LOC104825826, LOC104826490, LOC104826970, LOC104827131, LOC104827260, LOC104827448, TRNAS-GCU, TRNAV-CAC

Targets with a motif in a conserved element (118):
LOC104804202, LOC104810068, LOC104817751, LOC104804234, LOC104819383, LOC104826488, LOC104814235, LOC104804482, LOC104826784, LOC104805543, LOC104802496, LOC104827289, LOC104819812, LOC104803598, LOC104823301, LOC104804440, LOC104826778, LOC104799313, LOC104807963, LOC104802305, LOC104809004, LOC104808716, LOC104801617, LOC104803880, LOC104820145,
LOC104809767, LOC104808126, LOC104803591, LOC104804864, LOC104824579, LOC104823141, LOC104808834, LOC104814744, LOC104810837, LOC104819484, LOC104808514, LOC104801565, LOC104816789, LOC104804361, LOC104819818, LOC104811006, LOC104804221, LOC104826007, LOC104810500, LOC104811043, LOC104802959, LOC104805764, LOC104820233, LOC104799885, LOC104814769,
LOC104802771, LOC104803309, LOC104799813, LOC104799164, LOC104820956, LOC104800566, LOC104823302, LOC104819391, LOC104818644, LOC104814526, LOC104816791, LOC104804216, LOC104820592, LOC104806254, LOC104824347, LOC104817355, LOC104815257, LOC104811871, LOC104818608, LOC104821239, LOC104803712, LOC104811448, LOC104813446, LOC104815236, LOC104814378,
LOC104822280, LOC104818616, LOC104802211, LOC104825686, LOC104815676, LOC104822414, LOC104826009, LOC104819085, LOC104802721, LOC104827027, LOC104813906, LOC104817356, LOC104820743, LOC104820464, LOC104800585, LOC104802090, LOC104800293, LOC104819554, LOC104801210, LOC104805666, LOC104825334, LOC104802843, LOC104827227, LOC104803770, LOC104802638,
LOC104822925, LOC104818482, LOC104816158, LOC104819188, LOC104810025, LOC104822275, LOC104826445, LOC104818298, LOC104806408, LOC104809503, LOC104803515, LOC104808364, LOC104824835, LOC104814353, LOC104824500, LOC104827225, LOC104807622, LOC104821686

Regulon: LOC104810341 targets
Product: protein indeterminate-domain 11-like
